Menaquinone biosynthesis in Neptunomonas concharum JCM17730

Genome GCF_008630635.1 (Gammaproteobacteria); 6 of 12 orthologous groups present.

- MenH, 2-succinyl-6-hydroxy-2,4-cyclohexadiene-1-carboxylate synthase (COG0596; EC 4.2.99.20): F0U83_RS03955 (WP_138986631.1, 258 aa), F0U83_RS03990 (WP_138986638.1, 254 aa), F0U83_RS06770 (WP_138988447.1, 278 aa), F0U83_RS07455 (WP_138987169.1, 278 aa), F0U83_RS08600 (WP_138987385.1, 266 aa), F0U83_RS09610 (WP_138987733.1, 290 aa), F0U83_RS13925 (WP_138987845.1, 279 aa), F0U83_RS14930 (WP_138989029.1, 316 aa)
- MenE/FadK, O-succinylbenzoic acid-CoA ligase (COG0318; EC 6.2.1.26): F0U83_RS03850 (WP_138986610.1, 524 aa), F0U83_RS05105 (WP_170221922.1, 550 aa), F0U83_RS06890 (WP_138988426.1, 564 aa), F0U83_RS08485 (WP_138987362.1, 547 aa), F0U83_RS08585 (WP_138987382.1, 544 aa), F0U83_RS11240 (WP_138987116.1, 1158 aa), F0U83_RS12800 (WP_138986837.1, 526 aa), F0U83_RS14305 (WP_138987913.1, 553 aa), F0U83_RS16295 (WP_138988037.1, 545 aa)
- FadM, 1,4-dihydroxy-2-naphthoyl-CoA hydrolase (COG0824; EC 3.1.2.28): F0U83_RS01615 (WP_138986210.1, 137 aa), F0U83_RS03905 (WP_138986621.1, 144 aa), F0U83_RS08025 (WP_170221779.1, 159 aa), F0U83_RS15350 (WP_138988205.1, 131 aa)
- MenA, 1,4-dihydroxy-2-naphthoate polyprenyltransferase (COG1575; EC 2.5.1.74): F0U83_RS12130 (WP_138986957.1, 286 aa)
- Add, 6-amino-6-deoxyfutalosine deaminase (COG1816; EC 3.5.4.40): F0U83_RS16880 (WP_138986650.1, 332 aa)
- MtnN, Futalosine hydrolase (COG0775; EC 3.2.2.26): F0U83_RS10065 (WP_211343669.1, 250 aa)
Not found in this genome: MenF (COG1169), MenD (COG1165), MenC (COG1441), MenB (COG0447), MqnA (COG1427), MqnD (COG2107)
